Organism: Homo sapiens

Components:
GLRA3 (Glycine receptor subunit alpha-3, UniProt O75311)
GCNT3 (Beta-1,3-galactosyl-O-glycosyl-glycoprotein beta-1,6-N-acetylglucosaminyltransferase 3, UniProt O95395)

hu.MAP: huMAP3_01191.1
Evidence: machine learning method evidence used in automatic assertion (ECO:0008004)

Complex: Predicted complex GCNT3-GLRA3
Complex Portal accession: CPX-15374